Organism: Novosphingobium piscinae. Proteins placed by automatic annotation (unreviewed entries).

Member: glucose-6-phosphate isomerase (EC 5.3.1.9). Genes: pgi (H7F53_13435, A0A7X1KQX8)
  alpha-D-glucose 6-phosphate = beta-D-fructose 6-phosphate [RHEA:11816]
Member: triose-phosphate isomerase (EC 5.3.1.1). Genes: tpiA (H7F53_10860, A0A7X1KQK8)
  D-glyceraldehyde 3-phosphate = dihydroxyacetone phosphate [RHEA:18585]
Member: phosphoenolpyruvate carboxykinase (ATP) (EC 4.1.1.49). Genes: pckA (H7F53_06095, A0A7X1FXA2)
  oxaloacetate + ATP = phosphoenolpyruvate + ADP + CO2 [RHEA:18617]

Pathway: gluconeogenesis (carbohydrate biosynthesis) in Novosphingobium piscinae.
